IMP biosynthesis via de novo pathway in Lentilactobacillus otakiensis DSM 19908 = JCM 15040

Class: Purine metabolism. Proteins placed by automatic annotation (unreviewed entries).

Sub-pathway: IMP from 5-formamido-1-(5-phospho-D-ribosyl)imidazole-4-carboxamide
Step 1 of 1: IMP cyclohydrolase (EC 3.5.4.10); phosphoribosylaminoimidazolecarboxamide formyltransferase (EC 2.1.2.3). Genes: purH (LOT_0763, S4PP25)
  IMP + H2O = 5-formamido-1-(5-phospho-D-ribosyl)imidazole-4-carboxamide [RHEA:18445]
  (6R)-10-formyltetrahydrofolate + 5-amino-1-(5-phospho-beta-D-ribosyl)imidazole-4-carboxamide = 5-formamido-1-(5-phospho-D-ribosyl)imidazole-4-carboxamide + (6S)-5,6,7,8-tetrahydrofolate [RHEA:22192]

Sub-pathway: N(1)-(5-phospho-D-ribosyl)glycinamide from 5-phospho-alpha-D-ribose 1-diphosphate
Step 1 of 2: amidophosphoribosyltransferase (EC 2.4.2.14). Genes: purF (LOT_0760, S4NG62)
  5-phospho-beta-D-ribosylamine + L-glutamate + diphosphate = 5-phospho-alpha-D-ribose 1-diphosphate + L-glutamine + H2O [RHEA:14905]
Step 2 of 2: phosphoribosylamine--glycine ligase (EC 6.3.4.13). Genes: purD (LOT_0764, S4NJZ2)
  5-phospho-beta-D-ribosylamine + glycine + ATP = N(1)-(5-phospho-beta-D-ribosyl)glycinamide + ADP + phosphate + H(+) [RHEA:17453]

Sub-pathway: N(2)-formyl-N(1)-(5-phospho-D-ribosyl)glycinamide from N(1)-(5-phospho-D-ribosyl)glycinamide (10-formyl THF route)
Step 1 of 1: phosphoribosylglycinamide formyltransferase 1 (EC 2.1.2.2). Genes: purN (LOT_0762, S4NBW7)
  N(1)-(5-phospho-beta-D-ribosyl)glycinamide + (6R)-10-formyltetrahydrofolate = N(2)-formyl-N(1)-(5-phospho-beta-D-ribosyl)glycinamide + (6S)-5,6,7,8-tetrahydrofolate + H(+) [RHEA:15053]

Sub-pathway: 5-amino-1-(5-phospho-D-ribosyl)imidazole from N(2)-formyl-N(1)-(5-phospho-D-ribosyl)glycinamide
Step 1 of 2: phosphoribosylformylglycinamidine synthase (EC 6.3.5.3). Genes: purS (LOT_0757, S4NBW4), purL (LOT_0759, S4NJY8)
  N(2)-formyl-N(1)-(5-phospho-beta-D-ribosyl)glycinamide + L-glutamine + ATP + H2O = 2-formamido-N(1)-(5-O-phospho-beta-D-ribosyl)acetamidine + L-glutamate + ADP + phosphate + H(+) [RHEA:17129]
Step 1 of 2: phosphoribosylformylglycinamidine synthase (EC 6.3.5.3); glutaminase (EC 3.5.1.2). Genes: purQ (LOT_0758, S4PP22)
  N(2)-formyl-N(1)-(5-phospho-beta-D-ribosyl)glycinamide + L-glutamine + ATP + H2O = 2-formamido-N(1)-(5-O-phospho-beta-D-ribosyl)acetamidine + L-glutamate + ADP + phosphate + H(+) [RHEA:17129]
  L-glutamine + H2O = L-glutamate + NH4(+) [RHEA:15889]
Step 2 of 2: phosphoribosylformylglycinamidine cyclo-ligase (EC 6.3.3.1). Genes: purM (LOT_0761, S4NQB9)
  2-formamido-N(1)-(5-O-phospho-beta-D-ribosyl)acetamidine + ATP = 5-amino-1-(5-phospho-beta-D-ribosyl)imidazole + ADP + phosphate + H(+) [RHEA:23032]

Sub-pathway: 5-amino-1-(5-phospho-D-ribosyl)imidazole-4-carboxylate from 5-amino-1-(5-phospho-D-ribosyl)imidazole (N5-CAIR route)
Step 1 of 2: 5-(carboxyamino)imidazole ribonucleotide synthase (EC 6.3.4.18). Genes: purK (LOT_0755, S4NG57)
  5-amino-1-(5-phospho-beta-D-ribosyl)imidazole + hydrogencarbonate + ATP = 5-carboxyamino-1-(5-phospho-D-ribosyl)imidazole + ADP + phosphate + 2 H(+) [RHEA:19317]
Step 2 of 2: 5-(carboxyamino)imidazole ribonucleotide mutase (EC 5.4.99.18). Genes: purE (LOT_0754, S4NJY4)
  5-carboxyamino-1-(5-phospho-D-ribosyl)imidazole + H(+) = 5-amino-1-(5-phospho-D-ribosyl)imidazole-4-carboxylate [RHEA:13193]

Sub-pathway: 5-amino-1-(5-phospho-D-ribosyl)imidazole-4-carboxamide from 5-amino-1-(5-phospho-D-ribosyl)imidazole-4-carboxylate
Step 1 of 2: phosphoribosylaminoimidazolesuccinocarboxamide synthase (EC 6.3.2.6). Genes: purC (LOT_0756, S4NQB3)
  5-amino-1-(5-phospho-D-ribosyl)imidazole-4-carboxylate + L-aspartate + ATP = (2S)-2-[5-amino-1-(5-phospho-beta-D-ribosyl)imidazole-4-carboxamido]succinate + ADP + phosphate + 2 H(+) [RHEA:22628]
Step 2 of 2: adenylosuccinate lyase (EC 4.3.2.2). Genes: LOT_0896 (S4NQQ7)
  (2S)-2-[5-amino-1-(5-phospho-beta-D-ribosyl)imidazole-4-carboxamido]succinate = 5-amino-1-(5-phospho-beta-D-ribosyl)imidazole-4-carboxamide + fumarate [RHEA:23920]
  N(6)-(1,2-dicarboxyethyl)-AMP = fumarate + AMP [RHEA:16853]
